Pyrimidine degradation in Falsihalocynthiibacter arcticus PAMC 20958

Genome GCF_000812665.2 (Alphaproteobacteria); 6 of 7 orthologous groups present.

- SsuD, Pyrimidine monooxygenase RutA (COG2141; EC 1.14.99.46): RC74_RS18485 (WP_039003274.1, 322 aa), RC74_RS20435 (WP_039003306.1, 384 aa)
  (1) uracil + FMNH2 + NADH + O2 = (Z)-3-ureidoacrylate + FMN + NAD(+) + H2O + H(+). (2) thymine + FMNH2 + NADH + O2 = (Z)-2-methylureidoacrylate + FMN + NAD(+) + H2O + H(+)
- PncA, Ureidoacrylate amidohydrolase (COG1335; EC 3.5.1.110): RC74_RS06515 (WP_039000312.1, 201 aa)
  (1) (Z)-3-ureidoacrylate + H2O + H(+) = (Z)-3-aminoacrylate + NH4(+) + CO2. (2) (Z)-2-methylureidoacrylate + H2O + H(+) = (Z)-2-methylaminoacrylate + NH4(+) + CO2
- RidA, Enamine deaminase RidA (COG0251; EC 3.5.99.10): RC74_RS04520 (WP_039002433.1, 154 aa), RC74_RS05900 (WP_039002862.1, 124 aa), RC74_RS07000 (WP_039003997.1, 131 aa), RC74_RS07605 (WP_038999898.1, 133 aa), RC74_RS12905 (WP_039003882.1, 116 aa)
  (1) 2-iminobutanoate + H2O = 2-oxobutanoate + NH4(+). (2) 2-iminopropanoate + H2O = pyruvate + NH4(+)
- NfnB, Malonic semialdehyde reductase (COG0778; EC 1.1.1.298): RC74_RS00970 (WP_039004361.1, 192 aa), RC74_RS03845 (WP_039001616.1, 209 aa), RC74_RS10460 (WP_039001090.1, 213 aa), RC74_RS20755 (WP_038999839.1, 191 aa)
  3-hydroxypropanoate + NADP(+) = 3-oxopropanoate + NADPH + H(+)
- YdfG, 3-hydroxy acid dehydrogenase (COG4221; 1.1.1.298;EC 1.1.1.381): RC74_RS05485 (WP_039003353.1, 249 aa), RC74_RS09445 (WP_039001404.1, 241 aa), RC74_RS19755 (WP_052274627.1, 226 aa)
  3-hydroxypropanoate + NADP(+) = 3-oxopropanoate + NADPH + H(+); L-allo-threonine + NADP(+) = aminoacetone + CO2 + NADPH
- RutF, NADH-flavin reductase (COG1853; EC 1.5.1.42): RC74_RS02395 (WP_039001533.1, 202 aa), RC74_RS03430 (WP_156477407.1, 219 aa), RC74_RS06200 (WP_039002806.1, 164 aa), RC74_RS11675 (WP_039001127.1, 163 aa), RC74_RS20445 (WP_039003286.1, 167 aa)
  FMNH2 + NAD(+) = FMN + NADH + 2 H(+)
Not found in this genome: UraA (COG2233)
